Organism: Quercus lobata
Source: MapMan bin assignment (PLAZA 5.0)

Genes assigned to this bin (2):
- LOC115971486 (phosphoenolpyruvate carboxykinase (ATP)-like)
- LOC115994354 (phosphoenolpyruvate carboxykinase (ATP)-like)

MapMan bin: Carbohydrate metabolism > gluconeogenesis > phosphoenolpyruvate carboxykinase
Identifier: 3.10.1
Parent bin: Carbohydrate metabolism > gluconeogenesis
